Arginine biosynthesis II (acetyl cycle)

Organism: Brassica juncea
Source: Plant Reactome R-BJU-1119622; GO: obsolete L-arginine biosynthetic process via ornithine (GO:0042450)

Inferred computationally, by protein orthology, from the curated rice pathway; names of forms and residue numbers follow that pathway's proteins.

Parent pathway: Amino acid biosynthesis

Steps, following the curated links (steps without a link are placed after those that make their inputs):

(1) L-Glu converts to NAcGlu
L-Glu + Ac-CoA → NAcGlu + CoA-SH
Takes place in: plastid stroma
Catalyst: Homologues of Aminoacid-N-acetyltransferase, L-glutamate N-acetyltransferase activity, acting on acetyl-CoA as donor (EC 2.3.1.1)
Where:
  L-Glu = L-glutamate(1-)
  Ac-CoA = acetyl-CoA(4-)
  NAcGlu = N-acetyl-L-glutamic acid
  CoA-SH = coenzyme A(4-)
  Homologues of Aminoacid-N-acetyltransferase = any of BjuB02g75190S, BjuA01g42670S, BjuB05g61430S, BjuA03g03500S
Next: step 2

(2) Conversion of NAcGlu to N-acetylglutamyl phosphate
NAcGlu + ATP → N-acetylglutamyl-phosphate + ADP
Takes place in: plastid stroma
Catalyst: Homologues of acetylglutamate kinase, acetylglutamate kinase activity (EC 2.7.2.8)
Where:
  N-acetylglutamyl-phosphate = N-acetyl-L-gamma-glutamyl phosphate
  Homologues of acetylglutamate kinase = any of BjuB08g03480S, BjuA09g16580S, BjuB06g04380S, BjuA04g02560S
Next: step 3

(3) Conversion of N-acetylglutamyl phosphate to N-acetyl-L-glutamate-5-semialdehyde
N-acetylglutamyl-phosphate + NADPH → N-acetyl-L-glutamate 5-semialdehyde + NADP+ + Pi
Takes place in: plastid stroma
Catalyst: Homologues of N-acetyl-gamma-glutamyl-phosphate reductase, N-acetyl-gamma-glutamyl-phosphate reductase (NADP+) activity (EC 1.2.1.38)
Where:
  N-acetyl-L-glutamate 5-semialdehyde = 2-acetamido-5-oxopentanoic acid
  Homologues of N-acetyl-gamma-glutamyl-phosphate reductase = any of BjuB04g35340S, BjuA09g57230S
Next: step 4

(4) Conversion of L-Glu to N-acetyl-L-ornithine
L-Glu + N-acetyl-L-glutamate 5-semialdehyde → N-acetyl-L-ornithine + 2OG
Takes place in: plastid stroma
Catalyst: Homologues of acetylornithine transaminase, aspartate-semialdehyde dehydrogenase (NADP+) activity (EC 1.2.1.11)
Where:
  N-acetyl-L-ornithine = N(2)-acetyl-L-ornithine
  2OG = 2-oxoglutarate(2-)
  Homologues of acetylornithine transaminase = any of BjuA07g38210S, BjuA02g18790S, BjuB06g00870S, BjuA02g18760S, BjuB05g00660S
Next: step 5
Leads on, in another pathway, to: Synthesis of L-Ornithine catalyzed by deacetylase (in Arginine biosynthesis)

(5) Synthesis of L-Ornithine catalyzed by acetyltransferase
N-acetyl-L-ornithine + L-Glu → L-Orn + NAcGlu
Takes place in: plastid stroma
Catalyst: Homologues of Glutamate-N-acetyltransferase, L-glutamate N-acetyltransferase activity, acting on acetyl-L-ornithine as donor (EC 2.3.1.35)
Where:
  L-Orn = L-ornithinium(1+)
  Homologues of Glutamate-N-acetyltransferase = any of BjuA05g07190S, BjuA04g23730S, BjuB06g50910S
Next: step 6
Leads on, in another pathway, to: ornithine carbamoyltransferase (in Proline biosynthesis V (from arginine)); Conversion of L-Ornithine to L-citrulline (in Arginine biosynthesis); ornithine carbamoyltransferase (L-ornithine to L-citrulline) (in Citrulline biosynthesis)

(6) Ornithine carbamoyltransferase
L-Orn + CAP → L-Cit + Pi
Takes place in: plastid stroma
Where:
  CAP = carbamoyl phosphate
  L-Cit = L-citrulline zwitterion

(7) Conversion of L-citrulline to L-argininosuccinate
L-Asp + L-Cit + ATP → N-(L-Arginino)succinate + PPi + adenosine 5'-monophosphate
Takes place in: plastid stroma
Catalyst: Homologues of argininosuccinate synthase, argininosuccinate synthase activity (EC 6.3.4.5)
Where:
  L-Asp = L-aspartate(1-)
  N-(L-Arginino)succinate = (N(omega)-L-arginino)succinate(1-)
  Homologues of argininosuccinate synthase = any of BjuA03g11000S, BjuA01g30510S
Follows, from another pathway: Conversion of L-Ornithine to L-citrulline (in Arginine biosynthesis)

Members (20): BjuA01g30510S, BjuA01g42670S, BjuA02g18760S, BjuA02g18790S, BjuA03g03500S, BjuA03g11000S, BjuA04g02560S, BjuA04g23730S, BjuA05g07190S, BjuA07g38210S, BjuA09g16580S, BjuA09g57230S, BjuB02g75190S, BjuB04g35340S, BjuB05g00660S, BjuB05g61430S, BjuB06g00870S, BjuB06g04380S, BjuB06g50910S, BjuB08g03480S